# Protein homeostasis > proteolysis > serine-type peptidase activities > S8-class protease (subtilisin) families

Organism: Lotus japonicus
Source: MapMan bin assignment (MapMan store resource 543)

Protein homeostasis > proteolysis > serine-type peptidase activities > S8-class protease (subtilisin) families > protease (SBT1) (15):
lotjagi2g1v0406600, lotjagi4g1v0097700, lotjagi5g1v0307700, lotjagi6g1v0224300, lotjagi2g1v0249100, lotjagi3g1v0521800, lotjagi1g1v0703500, lotjagi3g1v0402900, lotjagi5g1v0204300, lotjagi2g1v0226000, lotjagi1g1v0466800, lotjagi3g1v0409100, lotjagi3g1v0402800, lotjagi1g1v0787900, lotjagi5g1v0032100

Protein homeostasis > proteolysis > serine-type peptidase activities > S8-class protease (subtilisin) families > protease (SBT2) (6):
- lotjagi4g1v0011100
- lotjagi4g1v0305100
- lotjagi4g1v0389700
- lotjagi5g1v0172800
- lotjagi6g1v0216200
- lotjagi6g1v0236400

Protein homeostasis > proteolysis > serine-type peptidase activities > S8-class protease (subtilisin) families > protease (SBT3) (1):
lotjagi4g1v0370500

Protein homeostasis > proteolysis > serine-type peptidase activities > S8-class protease (subtilisin) families > protease (SBT4) (7):
- lotjagi1g1v0049000
- lotjagi1g1v0084800
- lotjagi1g1v0085200
- lotjagi1g1v0466700
- lotjagi1g1v0677800
- lotjagi3g1v0066600
- lotjagi3g1v0374600

Protein homeostasis > proteolysis > serine-type peptidase activities > S8-class protease (subtilisin) families > protease (SBT5) (11):
lotjagi1g1v0011700, lotjagi1g1v0066500, lotjagi1g1v0430600, lotjagi1g1v0493700, lotjagi1g1v0494200, lotjagi1g1v0494500, lotjagi1g1v0494600, lotjagi3g1v0310000, lotjagi4g1v0221900, lotjagi6g1v0026700, lotjagi6g1v0314700

Protein homeostasis > proteolysis > serine-type peptidase activities > S8-class protease (subtilisin) families > protease (SBT6.1) (1):
lotjagi2g1v0217500

Protein homeostasis > proteolysis > serine-type peptidase activities > S8-class protease (subtilisin) families > protease (SBT6.2) (2):
- lotjagi2g1v0141500
- lotjagi5g1v0299800

Identifier: 19.4.2.1
Parent bin: Protein homeostasis > proteolysis > serine-type peptidase activities
Child terms with annotated genes: Protein homeostasis > proteolysis > serine-type peptidase activities > S8-class protease (subtilisin) families > protease (SBT1) (15); Protein homeostasis > proteolysis > serine-type peptidase activities > S8-class protease (subtilisin) families > protease (SBT2) (6); Protein homeostasis > proteolysis > serine-type peptidase activities > S8-class protease (subtilisin) families > protease (SBT3) (1); Protein homeostasis > proteolysis > serine-type peptidase activities > S8-class protease (subtilisin) families > protease (SBT4) (7); Protein homeostasis > proteolysis > serine-type peptidase activities > S8-class protease (subtilisin) families > protease (SBT5) (11); Protein homeostasis > proteolysis > serine-type peptidase activities > S8-class protease (subtilisin) families > protease (SBT6.1) (1); Protein homeostasis > proteolysis > serine-type peptidase activities > S8-class protease (subtilisin) families > protease (SBT6.2) (2)
